Organism: Populus trichocarpa
Source: PlantRegMap
Method: promoter motif matches that lie in conserved elements or pass the FunTFBS conservation filter

Targets with a functional binding site (FunTFBS) (12):
Potri.002G094800, Potri.017G138300, Potri.001G044100, Potri.006G104200, Potri.015G060000, Potri.009G101300, Potri.001G020900, Potri.007G126300, Potri.007G013300, Potri.009G023600, Potri.006G071700, Potri.003G006900

Targets with a motif in a conserved element (34):
Potri.001G016400 Potri.001G039300 Potri.001G040500 Potri.001G118600 Potri.001G135300 Potri.001G163100 Potri.002G060100 Potri.002G153500 Potri.002G238900 Potri.004G213300 Potri.005G159300 Potri.006G097700 Potri.007G008200 Potri.008G065600 Potri.009G132600 Potri.010G191900 Potri.011G002000 Potri.011G164600 Potri.012G033100 Potri.012G050500 Potri.013G129900 Potri.014G177800 Potri.014G193200 Potri.015G089500 Potri.015G128400
Potri.016G129800 Potri.017G047500 Potri.018G072000 Potri.019G030100 Potri.019G099600 Potri.T034600 Potri.T040900 Potri.T129500 Potri.T157900

Regulon: Potri.006G117700 targets
